# Terpenoid backbone biosynthesis - Sphingomonas melonis
KEGG pathway smy00900
Organism: Sphingomonas melonis (Prokaryotes > Bacteria > Alphaproteobacteria > Sphingomonas)
Derived from the reference map by orthology, which does not show that the pathway is active here.
Class: Metabolism > Metabolism of terpenoids and polyketides

Terpenoids, also known as isoprenoids, are a large class of natural products consisting of isoprene (C5) units. There are two biosynthetic pathways, the mevalonate pathway and the non-mevalonate pathway or the MEP/DOXP pathway, for the terpenoid building blocks: isopentenyl diphosphate (IPP) and dimethylallyl diphosphate (DMAPP). The action of prenyltransferases then generates higher-order building blocks: geranyl diphosphate (GPP), farsenyl diphosphate (FPP), and geranylgeranyl diphosphate (GGPP), which are the precursors of monoterpenoids (C10), sesquiterpenoids (C15), and diterpenoids (C20), respectively. Condensation of these building blocks gives rise to the precursors of sterols (C30) and carotenoids (C40). The MEP/DOXP pathway is absent in higher animals and fungi, but in green plants the MEP/DOXP and mevalonate pathways co-exist in separate cellular compartments. The MEP/DOXP pathway, operating in the plastids, is responsible for the formation of essential oil monoterpenes and linalyl acetate, some sesquiterpenes, diterpenes, and carotenoids and phytol. The mevalonate pathway, operating in the cytosol, gives rise to triterpenes, sterols, and most sesquiterpenes.

C5 isoprenoid biosynthesis, non-mevalonate pathway (module M00096, partly present):
1) D-Glyceraldehyde 3-phosphate + Pyruvate <=> 1-Deoxy-D-xylulose 5-phosphate. Pyruvate + D-Glyceraldehyde 3-phosphate <=> 1-Deoxy-D-xylulose 5-phosphate + CO2 (R05636, EC 2.2.1.7). Catalysed by 1-deoxy-D-xylulose-5-phosphate synthase: BJP26_16200.
2) 1-Deoxy-D-xylulose 5-phosphate => 2-C-Methyl-D-erythritol 4-phosphate. 2-C-Methyl-D-erythritol 4-phosphate + NADP+ <=> 1-Deoxy-D-xylulose 5-phosphate + NADPH + H+ (R05688, EC 1.1.1.267). Catalysed by 1-deoxy-D-xylulose-5-phosphate reductoisomerase: BJP26_18855.
3) 2-C-Methyl-D-erythritol 4-phosphate => 4-(Cytidine 5'-diphospho)-2-C-methyl-D-erythritol. 2-C-Methyl-D-erythritol 4-phosphate + CTP <=> 4-(Cytidine 5'-diphospho)-2-C-methyl-D-erythritol + Diphosphate (R05633, EC 2.7.7.60). Catalysed by 2-C-methyl-D-erythritol 4-phosphate cytidylyltransferase / 2-C-methyl-D-erythritol 2,4-cyclodiphosphate synthase: ispDF (BJP26_08460).
4) 4-(Cytidine 5'-diphospho)-2-C-methyl-D-erythritol => 2-Phospho-4-(cytidine 5'-diphospho)-2-C-methyl-D-erythritol. 4-(Cytidine 5'-diphospho)-2-C-methyl-D-erythritol + ATP <=> 2-Phospho-4-(cytidine 5'-diphospho)-2-C-methyl-D-erythritol + ADP (R05634, EC 2.7.1.148). Catalysed by 4-diphosphocytidyl-2-C-methyl-D-erythritol kinase: BJP26_08730.
5) 2-Phospho-4-(cytidine 5'-diphospho)-2-C-methyl-D-erythritol => 2-C-Methyl-D-erythritol 2,4-cyclodiphosphate. 2-Phospho-4-(cytidine 5'-diphospho)-2-C-methyl-D-erythritol <=> 2-C-Methyl-D-erythritol 2,4-cyclodiphosphate + CMP (R05637, EC 4.6.1.12). Catalysed by 2-C-methyl-D-erythritol 4-phosphate cytidylyltransferase / 2-C-methyl-D-erythritol 2,4-cyclodiphosphate synthase: ispDF.
6) 2-C-Methyl-D-erythritol 2,4-cyclodiphosphate => 1-Hydroxy-2-methyl-2-butenyl 4-diphosphate. 2-C-Methyl-D-erythritol 2,4-cyclodiphosphate + 2 Reduced ferredoxin <=> 1-Hydroxy-2-methyl-2-butenyl 4-diphosphate + H2O + 2 Oxidized ferredoxin (R08689, EC 1.17.7.1). Catalysed by (E)-4-hydroxy-3-methylbut-2-enyl-diphosphate synthase: BJP26_03885. Alternatively: 1-Hydroxy-2-methyl-2-butenyl 4-diphosphate + H2O + Oxidized flavodoxin <=> 2-C-Methyl-D-erythritol 2,4-cyclodiphosphate + Reduced flavodoxin (R10859, EC 1.17.7.3). Catalysed by (E)-4-hydroxy-3-methylbut-2-enyl-diphosphate synthase: BJP26_03885.
7) 1-Hydroxy-2-methyl-2-butenyl 4-diphosphate => Isopentenyl diphosphate. 1-Hydroxy-2-methyl-2-butenyl 4-diphosphate + 2 Reduced ferredoxin + 2 H+ <=> Isopentenyl diphosphate + 2 Oxidized ferredoxin + H2O (R05884, EC 1.17.7.4). Catalysed by 4-hydroxy-3-methylbut-2-en-1-yl diphosphate reductase: BJP26_01010.
8) Isopentenyl diphosphate <=> Dimethylallyl diphosphate. Reaction R01123. No gene is listed for this step.

C10-C20 isoprenoid biosynthesis, bacteria (module M00364, partly present):
1) Dimethylallyl diphosphate + Isopentenyl diphosphate => Geranyl diphosphate. Dimethylallyl diphosphate + Isopentenyl diphosphate <=> Diphosphate + Geranyl diphosphate (R01658, EC 2.5.1.1). Catalysed by farnesyl diphosphate synthase: BJP26_00185.
2) Geranyl diphosphate + Isopentenyl diphosphate => trans,trans-Farnesyl diphosphate. Geranyl diphosphate + Isopentenyl diphosphate <=> Diphosphate + trans,trans-Farnesyl diphosphate (R02003, EC 2.5.1.10). Catalysed by farnesyl diphosphate synthase: BJP26_00185.
3) trans,trans-Farnesyl diphosphate + Isopentenyl diphosphate => Geranylgeranyl diphosphate. Reaction R02061. No gene is listed for this step.

Further reactions:
- Acetyl-CoA <=> Acetoacetyl-CoA. 2 Acetyl-CoA <=> CoA + Acetoacetyl-CoA (R00238, EC 2.3.1.9). Catalysed by acetyl-CoA C-acetyltransferase: BJP26_05030, BJP26_17090, BJP26_05245, BJP26_16280, BJP26_18705, BJP26_06340.
- 1-Hydroxy-2-methyl-2-butenyl 4-diphosphate => Dimethylallyl diphosphate. Dimethylallyl diphosphate + 2 Oxidized ferredoxin + H2O <=> 1-Hydroxy-2-methyl-2-butenyl 4-diphosphate + 2 Reduced ferredoxin + 2 H+ (R08210, EC 1.17.7.4). Catalysed by 4-hydroxy-3-methylbut-2-en-1-yl diphosphate reductase: BJP26_01010.
- trans,trans-Farnesyl diphosphate => di-trans,poly-cis-Undecaprenyl diphosphate. trans,trans-Farnesyl diphosphate + 8 Isopentenyl diphosphate <=> di-trans,poly-cis-Undecaprenyl diphosphate + 8 Diphosphate (R06447, EC 2.5.1.31). Catalysed by undecaprenyl diphosphate synthase: BJP26_18845.
- trans,trans-Farnesyl diphosphate => all-trans-Octaprenyl diphosphate. trans,trans-Farnesyl diphosphate + 5 Isopentenyl diphosphate <=> all-trans-Octaprenyl diphosphate + 5 Diphosphate (R09248, EC 2.5.1.90). Catalysed by octaprenyl-diphosphate synthase: BJP26_06585.
